Glycine, serine and threonine metabolism - Virgibacillus salidurans
KEGG pathway vik00260
Organism: Virgibacillus salidurans (Prokaryotes > Bacteria > Bacilli > Virgibacillus)
Derived from the reference map by orthology, which does not show that the pathway is active here.
Class: Metabolism > Amino acid metabolism

[Threonine biosynthesis, aspartate => homoserine => threonine (module M00018, complete in this genome)]
(1) L-Aspartate => 4-Phospho-L-aspartate. ATP + L-Aspartate <=> ADP + 4-Phospho-L-aspartate (R00480, EC 2.7.2.4). Catalysed by aspartate kinase: dapG (KFZ58_09080), KFZ58_10120.
(2) 4-Phospho-L-aspartate => L-Aspartate 4-semialdehyde. L-Aspartate 4-semialdehyde + Orthophosphate + NADP+ <=> 4-Phospho-L-aspartate + NADPH + H+ (R02291, EC 1.2.1.11). Catalysed by aspartate-semialdehyde dehydrogenase: asd (KFZ58_09075).
(3) L-Aspartate 4-semialdehyde <=> L-Homoserine. L-Homoserine + NAD+ <=> L-Aspartate 4-semialdehyde + NADH + H+ (R01773, EC 1.1.1.3). Catalysed by homoserine dehydrogenase: KFZ58_02225. Alternatively: L-Homoserine + NADP+ <=> L-Aspartate 4-semialdehyde + NADPH + H+ (R01775, EC 1.1.1.3). Catalysed by homoserine dehydrogenase: KFZ58_02225.
(4) L-Homoserine => O-Phospho-L-homoserine. ATP + L-Homoserine <=> ADP + O-Phospho-L-homoserine (R01771, EC 2.7.1.39). Catalysed by homoserine kinase: KFZ58_02215.
(5) O-Phospho-L-homoserine => L-Threonine. O-Phospho-L-homoserine + H2O <=> L-Threonine + Orthophosphate (R01466, EC 4.2.3.1). Catalysed by threonine synthase: KFZ58_02220, KFZ58_15925.

[Betaine biosynthesis, choline => betaine (module M00555, complete in this genome)]
(1) Choline => Betaine aldehyde. Choline + Acceptor <=> Betaine aldehyde + Reduced acceptor (R01025, EC 1.1.99.1). Catalysed by choline dehydrogenase: betA (KFZ58_15270).
(2) Betaine aldehyde => Betaine. Betaine aldehyde + NAD+ + H2O <=> Betaine + NADH + 2 H+ (R02565, EC 1.2.1.8). Catalysed by betaine-aldehyde dehydrogenase: betB (KFZ58_15000), betB (KFZ58_15275). Alternatively: Betaine aldehyde + NADP+ + H2O <=> Betaine + NADPH + 2 H+ (R02566, EC 1.2.1.8). Catalysed by betaine-aldehyde dehydrogenase: betB.

[Ectoine biosynthesis, aspartate => ectoine (module M00033, partly present)]
(1) L-Aspartate => 4-Phospho-L-aspartate. Reaction R00480 (dapG, KFZ58_10120), as in step 1 of module M00018.
(2) 4-Phospho-L-aspartate => L-Aspartate 4-semialdehyde. Reaction R02291 (asd), as in step 2 of module M00018.
(3) L-Aspartate 4-semialdehyde => L-2,4-Diaminobutanoate. Reaction R06977. No gene is listed for this step.
(4) L-2,4-Diaminobutanoate => N(gamma)-Acetyldiaminobutyrate. L-2,4-Diaminobutanoate + Acetyl-CoA <=> N(gamma)-Acetyldiaminobutyrate + CoA (R06978, EC 2.3.1.178). Catalysed by L-2,4-diaminobutyric acid acetyltransferase: ectA (KFZ58_07555).
(5) N(gamma)-Acetyldiaminobutyrate => Ectoine. N(gamma)-Acetyldiaminobutyrate <=> H2O + Ectoine (R06979, EC 4.2.1.108). Catalysed by L-ectoine synthase: KFZ58_07565.

[Serine biosynthesis, glycerate-3P => serine (module M00020, partly present)]
(1) 3-Phospho-D-glycerate <=> 3-Phosphonooxypyruvate. 3-Phospho-D-glycerate + NAD+ <=> 3-Phosphonooxypyruvate + NADH + H+ (R01513, EC 1.1.1.95). Catalysed by D-3-phosphoglycerate dehydrogenase / 2-oxoglutarate reductase: KFZ58_18540.
(2) 3-Phosphonooxypyruvate <=> O-Phospho-L-serine. Reaction R04173. No gene is listed for this step.
(3) O-Phospho-L-serine => L-Serine. O-Phospho-L-serine + H2O <=> L-Serine + Orthophosphate (R00582, EC 3.1.3.3). Catalysed by phosphoserine phosphatase: KFZ58_05720.

[Glycine cleavage system (module M00621, partly present)]
(1) Glycine + Lipoylprotein <=> [Protein]-S8-aminomethyldihydrolipoyllysine + CO2 (R03425, EC 1.4.4.2). Catalysed by glycine cleavage system P protein (glycine dehydrogenase) subunit 1: gcvPA (KFZ58_10305); glycine cleavage system P protein (glycine dehydrogenase) subunit 2: gcvPB (KFZ58_10300).
(2) [Protein]-S8-aminomethyldihydrolipoyllysine + Tetrahydrofolate => Dihydrolipoylprotein + 5,10-Methylenetetrahydrofolate + Ammonia. Reaction R04125. No gene is listed for this step.
(3) Dihydrolipoylprotein => Lipoylprotein. Dihydrolipoylprotein + NAD+ <=> Lipoylprotein + NADH + H+ (R03815, EC 1.8.1.4). Catalysed by dihydrolipoyl dehydrogenase: lpdA (KFZ58_08115), lpdA (KFZ58_10090).
(4) From the substrate of step 2: Glycine + Tetrahydrofolate => Ammonia + 5,10-Methylenetetrahydrofolate. Glycine + Tetrahydrofolate + NAD+ <=> 5,10-Methylenetetrahydrofolate + Ammonia + CO2 + NADH + H+ (R01221, EC 1.4.1.27). Catalysed by glycine cleavage system P protein (glycine dehydrogenase) subunit 1: gcvPA; glycine cleavage system P protein (glycine dehydrogenase) subunit 2: gcvPB; dihydrolipoyl dehydrogenase: lpdA; glycine cleavage system H protein: gcvH (KFZ58_12420).

[Further reactions]
- Glycine <=> L-Serine. 5,10-Methylenetetrahydrofolate + Glycine + H2O <=> Tetrahydrofolate + L-Serine (R00945, EC 2.1.2.1). Catalysed by glycine hydroxymethyltransferase: KFZ58_16730.
- L-Serine => Pyruvate. L-Serine <=> Pyruvate + Ammonia (R00220, EC 4.3.1.19). Catalysed by threonine dehydratase: KFZ58_06250, KFZ58_07290, ilvA (KFZ58_13600).
- Betaine => N,N-Dimethylglycine. Betaine + L-Homocysteine <=> N,N-Dimethylglycine + L-Methionine (R02821, EC 2.1.1.5). Catalysed by betaine-homocysteine S-methyltransferase: KFZ58_07585.
- L-Cystathionine <=> L-Cysteine. L-Cystathionine + H2O <=> L-Cysteine + Ammonia + 2-Oxobutanoate (R01001, EC 4.4.1.1). Catalysed by cystathionine gamma-lyase / homocysteine desulfhydrase: KFZ58_06635.
- Ectoine => 5-Hydroxyectoine. Ectoine + 2-Oxoglutarate + Oxygen <=> 5-Hydroxyectoine + Succinate + CO2 (R08050, EC 1.14.11.55). Catalysed by ectoine hydroxylase: thpD (KFZ58_07520).
- L-Threonine => 2-Oxobutanoate. L-Threonine <=> 2-Oxobutanoate + Ammonia (R00996, EC 4.3.1.19). Catalysed by threonine dehydratase: KFZ58_06250, KFZ58_07290, ilvA.
- D-Serine <=> Pyruvate. D-Serine <=> Pyruvate + Ammonia (R00221, EC 4.3.1.18). Catalysed by D-serine dehydratase: KFZ58_09415.
- L-Serine => L-Tryptophan. L-Serine + Indoleglycerol phosphate <=> L-Tryptophan + D-Glyceraldehyde 3-phosphate + H2O (R02722, EC 4.2.1.20). Catalysed by tryptophan synthase alpha chain: KFZ58_02740; tryptophan synthase beta chain: trpB (KFZ58_02745).
- D-Glycerate <=> Hydroxypyruvate. D-Glycerate + NAD+ <=> Hydroxypyruvate + NADH + H+ (R01388, EC 1.1.1.81). Catalysed by glyoxylate/hydroxypyruvate/2-ketogluconate reductase: KFZ58_06220.
- D-Glycerate <=> Hydroxypyruvate. D-Glycerate + NADP+ <=> Hydroxypyruvate + NADPH + H+ (R01392, EC 1.1.1.79, 1.1.1.81). Catalysed by glyoxylate/hydroxypyruvate/2-ketogluconate reductase: KFZ58_06220.
- D-Glycerate => 2-Phospho-D-glycerate. D-Glycerate + ATP <=> 2-Phospho-D-glycerate + ADP (R08572, EC 2.7.1.165). Catalysed by glycerate 2-kinase: KFZ58_05865, KFZ58_14405.
- 2-Phospho-D-glycerate <=> 3-Phospho-D-glycerate (R01518, EC 5.4.2.11, 5.4.2.12). Catalysed by 2,3-bisphosphoglycerate-dependent phosphoglycerate mutase: KFZ58_09440; 2,3-bisphosphoglycerate-independent phosphoglycerate mutase: gpmI (KFZ58_12765).

[Modules complete in this genome]
- Threonine biosynthesis, aspartate => homoserine => threonine (M00018)
- Betaine biosynthesis, choline => betaine (M00555)
